Fatty acid metabolism in Amphibalanus amphitrite

Class: Lipid metabolism. Proteins placed by automatic annotation (unreviewed entries).

Other members. Genes: TMEM189_1 (FJT64_005935, A0A6A4VYI0)
